L-serine biosynthesis in Arenibacter troitsensis

Class: Amino-acid biosynthesis. Proteins placed by automatic annotation (unreviewed entries).

Sub-pathway: L-serine from 3-phospho-D-glycerate
Step 1 of 3: phosphoglycerate dehydrogenase (EC 1.1.1.95); 2-oxoglutarate reductase (EC 1.1.1.399). Genes: SAMN03080602_04273 (A0A1X7LGQ0)
  (2R)-3-phosphoglycerate + NAD(+) = 3-phosphooxypyruvate + NADH + H(+) [RHEA:12641]
  (R)-2-hydroxyglutarate + NAD(+) = 2-oxoglutarate + NADH + H(+) [RHEA:49612]
Step 2 of 3: phosphoserine transaminase (EC 2.6.1.52). Genes: serC (SAMN03080602_01616, A0A1X7JBR6)
  O-phospho-L-serine + 2-oxoglutarate = 3-phosphooxypyruvate + L-glutamate [RHEA:14329]
  4-(phosphooxy)-L-threonine + 2-oxoglutarate = (R)-3-hydroxy-2-oxo-4-phosphooxybutanoate + L-glutamate [RHEA:16573]
